Malonyl-CoA biosynthesis in Rheinheimera nanhaiensis E407-8

Class: Lipid metabolism. Proteins placed by automatic annotation (unreviewed entries).

Sub-pathway: malonyl-CoA from acetyl-CoA
Step 1 of 1: biotin carboxylase (EC 6.3.4.14). Genes: accC (RNAN_0754, I1DUQ7)
  N(6)-biotinyl-L-lysyl-[protein] + hydrogencarbonate + ATP = N(6)-carboxybiotinyl-L-lysyl-[protein] + ADP + phosphate + H(+) [RHEA:13501]
Step 1 of 1: acetyl-CoA carboxytransferase (EC 2.1.3.15). Genes: accD (RNAN_1568, I1DX10), accA (RNAN_2384, I1DZA4)
  N(6)-carboxybiotinyl-L-lysyl-[protein] + acetyl-CoA = N(6)-biotinyl-L-lysyl-[protein] + malonyl-CoA [RHEA:54728]
